One subsystem of EMBL GEMs Williamwhitmania taraxaci A7P 90m, a genome-scale metabolic model of Williamwhitmania taraxaci A7P 90m: 8 reactions and 10 genes.
The model file names no subsystems; reactions are grouped by the subsystem or pathway that their identifiers have in BiGG, VMH, KEGG or MetaCyc, so a group may be only a fragment of its pathway.

reaction | equation | compartment | EC | gene rule | PMID
D-serine dehydrogenase | NADP+ + D-Serine <-> 2-Aminomalonate semialdehyde + H+ + NADPH | cytosol | - | WP_092434131.1 | -
L-serine dehydrogenase | NADP+ + L-Serine <-> 2-Aminomalonate semialdehyde + H+ + NADPH | cytosol | 1.1.1.276 | WP_092434131.1 | -
Phosphoglycerate dehydrogenase | 3-Phospho-D-glycerate + NAD+ -> 3-Phosphohydroxypyruvate + H+ + NADH | cytosol | 1.1.1.95 | WP_092435898.1 or WP_092440949.1 | -
Phosphoserine transaminase | 3-Phosphohydroxypyruvate + L-Glutamate -> 2-Oxoglutarate + O-Phospho-L-serine | cytosol | 2.6.1.52 | WP_092440948.1 | -
Phosphoserine phosphatase (L-serine) | H2O + O-Phospho-L-serine -> Phosphate + L-Serine | cytosol | 3.1.3.3 | WP_092433890.1 | -
Glycine hydroxymethyltransferase, reversible | L-Serine + 5,6,7,8-Tetrahydrofolate <-> Glycine + H2O + 5,10-Methylenetetrahydrofolate | cytosol | 2.1.2.1 | WP_092438508.1 | -
Glycine C-acetyltransferase | Acetyl-CoA + Glycine <-> L-2-Amino-3-oxobutanoate + CoA | cytosol | 2.3.1.37 | WP_092437654.1 or WP_092439361.1 | -
L-serine deaminase | L-Serine -> Ammonium + Pyruvate | cytosol | 4.3.1.19 | WP_092437501.1 or WP_092438295.1 | -

Genes: WP_092434131.1, WP_092438508.1, WP_092437654.1, WP_092439361.1, WP_092435898.1, WP_092440949.1, WP_092440948.1, WP_092433890.1, WP_092437501.1, WP_092438295.1

Subsystem: Glycine and Serine Metabolism